Target: ATAD1
Organism: Homo sapiens
Evidence: text mining, prediction, high-throughput screens or automatic expansion of pathway diagrams; not curated as such by hand
Identifier: Q8NBU5
Protein name: Outer mitochondrial transmembrane helix translocase

Text-mined or predicted regulation:
1. Transcription factors without a cited paper, each regulates transcription of ATAD1: CTCF, ESR1, FOS, PRDM14 [PAZAR, DoRothEA confidence D]; FOXA1 [HOCOMOCO, PAZAR, DoRothEA confidence C]

Intercellular roles and location: intracellular, transmembrane